Fructose and mannose metabolism - Lapidilactobacillus dextrinicus
KEGG pathway ldx00051
Organism: Lapidilactobacillus dextrinicus (Prokaryotes > Bacteria > Bacilli > Lapidilactobacillus)
The steps and any description are KEGG's general ones. This genome's genes are matched to them by orthology.
Only part of this genome's gene assignments is listed here.
Class: Metabolism > Carbohydrate metabolism

Reactions:
* D-Fructose 6-phosphate <=> D-Mannose 6-phosphate. D-Mannose 6-phosphate <=> D-Fructose 6-phosphate (R00772, EC 5.3.1.8). Catalysed by mannose-6-phosphate isomerase: manA (LH506_00195).
* D-Fructose => D-Fructose 6-phosphate. ATP + D-Fructose <=> ADP + D-Fructose 6-phosphate (R00760, EC 2.7.1.4). Catalysed by fructokinase: LH506_03390, LH506_03580, LH506_08210.
* D-Fructose 6-phosphate => D-Fructose 1,6-bisphosphate. ATP + D-Fructose 6-phosphate <=> ADP + D-Fructose 1,6-bisphosphate (R00756, EC 2.7.1.11). Catalysed by 6-phosphofructokinase 1: pfkA (LH506_05755).
* D-Fructose 1,6-bisphosphate <=> D-Glyceraldehyde 3-phosphate. D-Fructose 1,6-bisphosphate <=> Glycerone phosphate + D-Glyceraldehyde 3-phosphate (R01068, EC 4.1.2.13). Catalysed by fructose-bisphosphate aldolase, class II: fba (LH506_04310).
* D-Glyceraldehyde 3-phosphate <=> Glycerone phosphate (R01015, EC 5.3.1.1). Catalysed by triosephosphate isomerase (TIM): LH506_06990.
* D-Fructose 1-phosphate <=> Glycerone phosphate + D-Glyceraldehyde (R02568, EC 4.1.2.13). Catalysed by fructose-bisphosphate aldolase, class II: fba.
* D-Fructose 1-phosphate => D-Fructose 1,6-bisphosphate. ATP + D-Fructose 1-phosphate <=> ADP + D-Fructose 1,6-bisphosphate (R13203, EC 2.7.1.56). Catalysed by 1-phosphofructokinase: pfkB (LH506_05820).
* D-Fructose => D-Fructose 1-phosphate. Protein N(pi)-phospho-L-histidine + D-Fructose <=> Protein histidine + D-Fructose 1-phosphate (R03232, EC 2.7.1.202). Catalysed by fructose PTS system EIIBC or EIIC component: LH506_05825.
* D-Mannose => D-Mannose 6-phosphate. Protein N(pi)-phospho-L-histidine + D-Mannose <=> Protein histidine + D-Mannose 6-phosphate (R02630, EC 2.7.1.191). Catalysed by mannose PTS system EIIA component: LH506_01065, LH506_03355; mannose PTS system EIIAB component: LH506_01070, manX (LH506_04595); mannose PTS system EIIC component: LH506_04600; mannose PTS system EIID component: LH506_04605.
* D-Sorbitol => Sorbitol 6-phosphate. Protein N(pi)-phospho-L-histidine + D-Sorbitol <=> Protein histidine + Sorbitol 6-phosphate (R05820, EC 2.7.1.198). Catalysed by glucitol/sorbitol PTS system EIIA component: LH506_02505.
